Nitrogen metabolism in Klebsormidium nitens

Class: Energy metabolism. Proteins placed by automatic annotation (unreviewed entries).

Member: glutamate synthase (NADH) (EC 1.4.1.14). Genes: KFL_002370040 (A0A1Y1I3F8)
  2 L-glutamate + NAD(+) = L-glutamine + 2-oxoglutarate + NADH + H(+) [RHEA:13753]
Other members. Genes: KFL_001860160 (A0A1Y1I4M1)
